Muscarinic acetylcholine receptor M2 (Muscarinic acetylcholine receptor DM1, mAChR-A, UniProt Q9W180)

Organism: Drosophila melanogaster

Function
The muscarinic acetylcholine receptor mediates various cellular responses, including inhibition of adenylate cyclase, breakdown of phosphoinositides and modulation of potassium channels through the action of G proteins. Primary transducing effect is Pi turnover. May have a role in the processing of olfactory and mechanosensory signals; regulation of neurosecretion.